# Porphyrin metabolism - Francisella salimarina
KEGG pathway fsr00860
Organism: Francisella salimarina (Prokaryotes > Bacteria > other Gammaproteobacteria > Francisella)
Projected from a reference pathway through KEGG orthologs, so not all of it need apply to this organism.
Class: Metabolism > Metabolism of cofactors and vitamins

[Heme biosynthesis, plants and bacteria, glutamate => heme (module M00121, partly present)]
1. L-Glutamate => L-Glutamyl-tRNA(Glu). tRNA(Glu) + L-Glutamate + ATP <=> L-Glutamyl-tRNA(Glu) + Diphosphate + AMP (R05578, EC 6.1.1.17). Catalysed by glutamyl-tRNA synthetase: gltX (KQR59_01055).
2. L-Glutamyl-tRNA(Glu) => (S)-4-Amino-5-oxopentanoate. L-Glutamyl-tRNA(Glu) + NADPH + H+ <=> (S)-4-Amino-5-oxopentanoate + tRNA(Glu) + NADP+ (R04109, EC 1.2.1.70). Catalysed by glutamyl-tRNA reductase: KQR59_08155.
3. (S)-4-Amino-5-oxopentanoate => 5-Aminolevulinate. 5-Aminolevulinate <=> (S)-4-Amino-5-oxopentanoate (R02272, EC 5.4.3.8). Catalysed by glutamate-1-semialdehyde 2,1-aminomutase: hemL (KQR59_05180).
4. 5-Aminolevulinate => Porphobilinogen. 2 5-Aminolevulinate <=> Porphobilinogen + 2 H2O (R00036, EC 4.2.1.24). Catalysed by porphobilinogen synthase: hemB (KQR59_09335).
5. Porphobilinogen => Hydroxymethylbilane. 4 Porphobilinogen + H2O <=> Hydroxymethylbilane + 4 Ammonia (R00084, EC 2.5.1.61). Catalysed by hydroxymethylbilane synthase: hemC (KQR59_00630).
6. Hydroxymethylbilane => Uroporphyrinogen III. Hydroxymethylbilane <=> Uroporphyrinogen III + H2O (R03165, EC 4.2.1.75). Catalysed by uroporphyrinogen-III synthase: KQR59_07055.
7. Uroporphyrinogen III => Coproporphyrinogen III. Uroporphyrinogen III <=> Coproporphyrinogen III + 4 CO2 (R03197, EC 4.1.1.37). Catalysed by uroporphyrinogen decarboxylase: hemE (KQR59_08735).
8. Coproporphyrinogen III => Protoporphyrinogen IX. Coproporphyrinogen III + Oxygen <=> Protoporphyrinogen IX + 2 CO2 + 2 H2O (R03220, EC 1.3.3.3). Catalysed by coproporphyrinogen III oxidase: hemF (KQR59_05315).
9. Protoporphyrinogen IX => Protoporphyrin. Reaction R03222 or R09489 or R12605. No gene is listed for this step.
10. Protoporphyrin => Heme. Protoporphyrin + Fe2+ <=> Heme + 2 H+ (R00310, EC 4.98.1.1). Catalysed by protoporphyrin/coproporphyrin ferrochelatase: hemH (KQR59_05525).

[Further reactions]
* Coproporphyrin III => Fe-coproporphyrin III. Fe-coproporphyrin III + 2 H+ <=> Coproporphyrin III + Fe2+ (R11329, EC 4.99.1.9). Catalysed by protoporphyrin/coproporphyrin ferrochelatase: hemH.
* Uroporphyrinogen I => Coproporphyrinogen I. Uroporphyrinogen I <=> Coproporphyrinogen I + 4 CO2 (R04972, EC 4.1.1.37). Catalysed by uroporphyrinogen decarboxylase: hemE.
